N(7)-methylguanine-tRNA biosynthesis in Proteus columbae

Class: tRNA modification. Proteins placed by automatic annotation (unreviewed entries).

Member: tRNA (guanine(46)-N(7))-methyltransferase (EC 2.1.1.33). Genes: trmB (F1325_04385, A0A6I7D4L1)
  guanosine(46) in tRNA + S-adenosyl-L-methionine = N(7)-methylguanosine(46) in tRNA + S-adenosyl-L-homocysteine [RHEA:42708]
